Phosphatidylinositol phosphate biosynthesis in Nonomuraea rhodomycinica

Class: Phospholipid metabolism. Proteins placed by automatic annotation (unreviewed entries).

Member. Genes: HT134_36730 (A0A7Y6MG21)
  1,2-di-(9Z-octadecenoyl)-sn-glycero-3-cytidine-5'-diphosphate + 1D-myo-inositol 3-phosphate = 1,2-di-(9Z-octadecenoyl)-sn-glycero-3-phospho-(1D-myo-inositol-3-phosphate) + CMP + H(+) [RHEA:61216]
  a CDP-1,2-diacyl-sn-glycerol + 1D-myo-inositol 3-phosphate = a 1,2-diacyl-sn-glycero-3-phospho-(1D-myo-inositol-3-phosphate) + CMP + H(+) [RHEA:60504]
